# Protein modification > glycosylation > O-linked glycosylation > serine/threonine O-linked glycosylation > O-fucosyltransferase (SPY)

Organism: Fragaria vesca
Source: MapMan bin assignment (PLAZA 5.0)

Genes assigned to this bin (1):
- FvH4_6g19470

Identifier: 18.1.2.2.1
Parent bin: Protein modification > glycosylation > O-linked glycosylation > serine/threonine O-linked glycosylation
